# Lipid metabolism > glycerolipid biosynthesis > triacylglycerol

Organism: Lactuca sativa
Source: MapMan bin assignment (PLAZA 5.0)

Lipid metabolism > glycerolipid biosynthesis > triacylglycerol > acyl-CoA:diacylglycerol acyltransferase activities (5):
Lsat_1_v5_gn_2_72940, Lsat_1_v5_gn_5_143061, Lsat_1_v5_gn_6_118320, Lsat_1_v5_gn_8_113821, Lsat_1_v5_gn_8_113880

Lipid metabolism > glycerolipid biosynthesis > triacylglycerol > phospholipid:diacylglycerol acyltransferase activities (12):
Lsat_1_v5_gn_4_164881 Lsat_1_v5_gn_5_135721 Lsat_1_v5_gn_1_37120 Lsat_1_v5_gn_9_39480 Lsat_1_v5_gn_7_25621 Lsat_1_v5_gn_7_34861 Lsat_1_v5_gn_1_91100 Lsat_1_v5_gn_5_141980 Lsat_1_v5_gn_2_96780 Lsat_1_v5_gn_9_61180 Lsat_1_v5_gn_9_45260 Lsat_1_v5_gn_7_25641

Identifier: 5.2.3
Parent bin: Lipid metabolism > glycerolipid biosynthesis
Child terms with annotated genes: Lipid metabolism > glycerolipid biosynthesis > triacylglycerol > acyl-CoA:diacylglycerol acyltransferase activities (5); Lipid metabolism > glycerolipid biosynthesis > triacylglycerol > phospholipid:diacylglycerol acyltransferase activities (12)
